MapMan bin: Protein biosynthesis > translation initiation > Pre-Initiation Complex (PIC) module > eIF1 PIC assembly factor activity > assembly factor (eIF1A)
Species: Brachypodium distachyon
Database: MapMan bin assignment (PLAZA 5.0)
Identifier: 17.4.1.1.2
Parent bin: Protein biosynthesis > translation initiation > Pre-Initiation Complex (PIC) module > eIF1 PIC assembly factor activity

Genes assigned to this bin (1):
- LOC100840401 (eukaryotic translation initiation factor 1A)
